Organism: Callithrix jacchus

Receptors in cell-cell communication lists:
- AOC3: listed by ConnectomeDB2025; inferred from the human pair; PMID 19861682

Ligand: SIGLEC10